Fatty acid activation in Mycobacterium conspicuum DSM 44136
Subsystem of EMBL GEMs Mycobacterium conspicuum DSM 44136, a genome-scale metabolic model of Mycobacterium conspicuum DSM 44136. It holds 6 reactions and 8 genes.
The model file names no subsystems; reactions are grouped by the subsystem or pathway that their identifiers have in BiGG, VMH, KEGG or MetaCyc, so a group may be only a fragment of its pathway.

1. Fatty acid  CoA ligase  hexadecanoate, EC 6.2.1.3
   ATP + Coenzyme A + Hexadecanoate (n-C16:0) → AMP + Palmitoyl-CoA (n-C16:0CoA) + Diphosphate  (cytosol)
   Genes: WP_085231433.1 or WP_085231557.1 or WP_085232485.1 or WP_085232595.1 or WP_085233712.1 or WP_085235470.1 or WP_085236669.1

2. Fatty acid  CoA ligase  hexadecenoate
   ATP + Coenzyme A + Hexadecenoate (n-C16:1) → AMP + Hexadecenoyl-CoA (n-C16:1CoA) + Diphosphate  (cytosol)
   Genes: WP_085231433.1 or WP_085231557.1 or WP_085236669.1

3. Fatty acid  CoA ligase  octadecanoate, EC 6.2.1.3
   ATP + Coenzyme A + Octadecanoate (n-C18:0) → AMP + Diphosphate + Stearoyl-CoA (n-C18:0CoA)  (cytosol)
   Genes: WP_085231433.1

4. Fatty acid  CoA ligase  octadecenoate
   ATP + Coenzyme A + Octadecenoate (n-C18:1) → AMP + Octadecenoyl-CoA (n-C18:1CoA) + Diphosphate  (cytosol)
   Genes: WP_085231433.1 or WP_085231557.1 or WP_085235154.1 or WP_085236669.1

5. Fatty-acid--CoA ligase
   ATP + Coenzyme A + Arachidic acid → AMP + Diphosphate + Arachidyl coenzyme A  (cytosol)
   Genes: WP_085231433.1

6. Fatty-acid--CoA ligase (octanoate), EC 6.2.1.3
   ATP + Coenzyme A + Octanoate (n-C8:0) → AMP + Octanoyl-CoA (n-C8:0CoA) + Diphosphate  (cytosol)
   Genes: WP_085231433.1 or WP_085233712.1 or WP_085235470.1